Isopentenyl diphosphate biosynthesis via DXP pathway in Thermus thermamylovorans

Class: Isoprenoid biosynthesis. Proteins placed by automatic annotation (unreviewed entries).

Sub-pathway: isopentenyl diphosphate from 1-deoxy-D-xylulose 5-phosphate
Step 1 of 6: 1-deoxy-D-xylulose-5-phosphate reductoisomerase (EC 1.1.1.267). Genes: dxr (ETP66_08155, A0A4Q9B451)
  2-C-methyl-D-erythritol 4-phosphate + NADP(+) = 1-deoxy-D-xylulose 5-phosphate + NADPH + H(+) [RHEA:13717]
Step 2 of 6: 2-C-methyl-D-erythritol 4-phosphate cytidylyltransferase (EC 2.7.7.60). Genes: ispD (ETP66_04930, A0A4Q9B589)
  2-C-methyl-D-erythritol 4-phosphate + CTP + H(+) = 4-CDP-2-C-methyl-D-erythritol + diphosphate [RHEA:13429]
Step 3 of 6: 4-(cytidine 5'-diphospho)-2-C-methyl-D-erythritol kinase (EC 2.7.1.148). Genes: ispE (ETP66_04925, A0A4Q9B6P7)
  4-CDP-2-C-methyl-D-erythritol + ATP = 4-CDP-2-C-methyl-D-erythritol 2-phosphate + ADP + H(+) [RHEA:18437]
Step 4 of 6: 2-C-methyl-D-erythritol 2,4-cyclodiphosphate synthase (EC 4.6.1.12). Genes: ispF (ETP66_06660, A0A4Q9B4I2)
  4-CDP-2-C-methyl-D-erythritol 2-phosphate = 2-C-methyl-D-erythritol 2,4-cyclic diphosphate + CMP [RHEA:23864]
Step 5 of 6: (E)-4-hydroxy-3-methylbut-2-enyl-diphosphate synthase (flavodoxin) (EC 1.17.7.3). Genes: ispG (ETP66_03520, A0A4Q9B6J6)
  (2E)-4-hydroxy-3-methylbut-2-enyl diphosphate + oxidized [flavodoxin] + H2O + 2 H(+) = 2-C-methyl-D-erythritol 2,4-cyclic diphosphate + reduced [flavodoxin] [RHEA:43604]
Step 6 of 6: 4-hydroxy-3-methylbut-2-enyl diphosphate reductase (EC 1.17.7.4). Genes: ispH (ETP66_07075, A0A4Q9B4J0)
  dimethylallyl diphosphate + 2 oxidized [2Fe-2S]-[ferredoxin] + H2O = (2E)-4-hydroxy-3-methylbut-2-enyl diphosphate + 2 reduced [2Fe-2S]-[ferredoxin] + 2 H(+) [RHEA:24825]
  isopentenyl diphosphate + 2 oxidized [2Fe-2S]-[ferredoxin] + H2O = (2E)-4-hydroxy-3-methylbut-2-enyl diphosphate + 2 reduced [2Fe-2S]-[ferredoxin] + 2 H(+) [RHEA:24488]
